GDP-alpha-D-mannose biosynthesis in Nicotiana sylvestris

Class: Nucleotide-sugar biosynthesis. Proteins placed by automatic annotation (unreviewed entries).

Sub-pathway: alpha-D-mannose 1-phosphate from D-fructose 6-phosphate
Step 1 of 2: mannose-6-phosphate isomerase (EC 5.3.1.8). Genes: LOC104210078 (A0A1U7V4M4), LOC104218127 (A0A1U7VWP8), LOC104244933 (A0A1U7Y6K6)
  D-mannose 6-phosphate = D-fructose 6-phosphate [RHEA:12356]
Step 2 of 2: phosphomannomutase (EC 5.4.2.8). Genes: LOC104235636 (A0A1U7X6L6)
  alpha-D-mannose 1-phosphate = D-mannose 6-phosphate [RHEA:11140]

Not placed at a step:
Other members. Genes: LOC104211857 (A0A1U7UTA8), LOC104238807 (A0A1U7XPM8), LOC104244055 (A0A1U7Y6U4)
